Organism: Caenorhabditis elegans

Inferred computationally, by protein orthology, from the curated human pathway; names of forms and residue numbers follow that pathway's proteins.

Steps in order:

(1) Nephrin trans-homophilic interaction
Reaction: 2 syg-2 => NPHS1 dimer
Takes place in: plasma membrane
Where:
  NPHS1 dimer = complex of 2 syg-2
Evidence (PubMed): 10393930, 14633607, 15545998, 17893108, 12660326, 10541305
Followed by: step 8, step 2

(2) Cis-Heterodimerization of nephrin and KIRREL
Reaction: Homologues of KIRREL + NPHS1 dimer => NPHS1 dimer:KIRREL
Takes place in: plasma membrane
Where:
  Homologues of KIRREL = any of igcm-2, syg-1, igcm-1
  NPHS1 dimer:KIRREL = complex of Homologues of KIRREL, NPHS1 dimer
Evidence (PubMed): 20233749, 12865409, 12660326, 17923684
Followed by: step 3, step 7

(3) Nephrin dimer:KIRREL binds FYN
Reaction: FYN (src-1) [cytosol] + NPHS1 dimer:KIRREL [plasma membrane] => NPHS1 dimer:KIRREL:FYN [plasma membrane]
Where:
  NPHS1 dimer:KIRREL:FYN = complex of FYN (src-1), NPHS1 dimer:KIRREL
Evidence (PubMed): 12668668
Followed by: step 4

(4) Phosphorylation of nephrin by FYN
Reaction: 4 ATP [cytosol] + NPHS1 dimer:KIRREL:FYN [plasma membrane] => p-Y1158,Y1176,Y1193,Y1217-NPHS1:KIRREL:FYN [plasma membrane] + 4 ADP [cytosol]
Catalysed by: NPHS1 dimer:KIRREL:FYN [plasma membrane], protein tyrosine kinase activity (EC 2.7.10.2)
Where:
  p-Y1158,Y1176,Y1193,Y1217-NPHS1:KIRREL:FYN = complex of FYN (src-1), p-Y1158,Y1176,Y1193,Y1217-NPHS1:KIRREL
  p-Y1158,Y1176,Y1193,Y1217-NPHS1:KIRREL = complex of Homologues of KIRREL, p-Y1158,Y1176,Y1193,Y1217-NPHS1:NPHS1
  p-Y1158,Y1176,Y1193,Y1217-NPHS1:NPHS1 = complex of syg-2, phospho-syg-2
  phospho-syg-2: with O4'-phospho-L-tyrosine at 1176, O4'-phospho-L-tyrosine at 1193, O4'-phospho-L-tyrosine at 1217, O4'-phospho-L-tyrosine at 1158
Evidence (PubMed): 12846735, 18033240, 16543952, 15579503, 12668668
Followed by: step 5, step 6

(5) Nephrin binds NCK
Reaction: p-Y1158,Y1176,Y1193,Y1217-NPHS1:KIRREL:FYN [plasma membrane] + nck-1 [cytosol] => NEPH1:p-Nephrin:Fyn:NCK [plasma membrane]
Where:
  NEPH1:p-Nephrin:Fyn:NCK = complex of p-Y1158,Y1176,Y1193,Y1217-NPHS1:KIRREL:FYN, nck-1
Evidence (PubMed): 16630808, 16525419, 19443634

(6) Nephrin interacts with Podocin
Reaction: p-Y1158,Y1176,Y1193,Y1217-NPHS1:KIRREL:FYN + Podocin oligomer => Podocin:p-Nephrin:Fyn:NEPH1
Takes place in: plasma membrane
Where:
  Podocin:p-Nephrin:Fyn:NEPH1 = complex of p-Y1158,Y1176,Y1193,Y1217-NPHS1:KIRREL:FYN, Podocin oligomer
Evidence (PubMed): 14570703, 11562357, 11733557

(7) Interaction of IQGAP1 with nephrin
Reaction: pes-7 + NPHS1 dimer:KIRREL => Nephrin dimer:IQGAP1
Takes place in: plasma membrane
Where:
  Nephrin dimer:IQGAP1 = complex of pes-7, NPHS1 dimer:KIRREL
Evidence (PubMed): 15331416, 15634346, 15994232, 10611248

(8) Heterodimerization of nephrin and KIRREL2, KIRREL3
Reaction: NEPH2, NEPH3 + NPHS1 dimer => NPHS1 dimer:KIRREL2,KIRREL3
Takes place in: plasma membrane
Where:
  NEPH2, NEPH3 = any of Homologues of KIRREL3, syg-1
  Homologues of KIRREL3 = any of igcm-2, syg-1, igcm-1
  NPHS1 dimer:KIRREL2,KIRREL3 = complex of NEPH2, NEPH3, NPHS1 dimer
Evidence (PubMed): 20233749, 15843475

Members (7): igcm-1, igcm-2, nck-1, pes-7, src-1, syg-1, syg-2

These steps make up the pathway: Nephrin family interactions
Reactome R-CEL-373753

Parent pathway: Cell-Cell communication

Evidence (PubMed): 17766183, 10393930, 15821412, 19649571, 16571882, 12832477, 15994232, 10541305